# Phytohormone action > signalling peptides > NCRP (non-cysteine-rich-peptide) category > DVL/ROT-peptide activity

Organism: Citrus clementina
Source: MapMan bin assignment (PLAZA 5.0)

Phytohormone action > signalling peptides > NCRP (non-cysteine-rich-peptide) category > DVL/ROT-peptide activity > DVL/RTFL-precursor polypeptide (2):
LOC18035030 LOC18045346

Identifier: 11.10.1.6
Parent bin: Phytohormone action > signalling peptides > NCRP (non-cysteine-rich-peptide) category
Child terms with annotated genes: Phytohormone action > signalling peptides > NCRP (non-cysteine-rich-peptide) category > DVL/ROT-peptide activity > DVL/RTFL-precursor polypeptide (2)
